A KEGG organism pathway
Organism: Rahnella sikkimica (Prokaryotes > Bacteria > Enterobacteria > Rahnella)
Derived from the reference map by orthology, which does not show that the pathway is active here.

Reaction sequence 1:
Step 1: 5-Phospho-alpha-D-ribose 1-diphosphate <=> 1-(5-Phospho-D-ribosyl)-ATP. 1-(5-Phospho-D-ribosyl)-ATP + Diphosphate <=> ATP + 5-Phospho-alpha-D-ribose 1-diphosphate (R01071, EC 2.4.2.17). Catalysed by ATP phosphoribosyltransferase: BV494_08065.
Step 2: 1-(5-Phospho-D-ribosyl)-ATP => Phosphoribosyl-AMP. 1-(5-Phospho-D-ribosyl)-ATP + H2O <=> Phosphoribosyl-AMP + Diphosphate (R04035, EC 3.6.1.31). Catalysed by phosphoribosyl-AMP cyclohydrolase / phosphoribosyl-ATP pyrophosphohydrolase: BV494_08100.
Step 3: Phosphoribosyl-AMP => 5-(5-Phospho-D-ribosylaminoformimino)-1-(5-phosphoribosyl)-imidazole-4-carboxamide. Phosphoribosyl-AMP + H2O <=> 5-(5-Phospho-D-ribosylaminoformimino)-1-(5-phosphoribosyl)-imidazole-4-carboxamide (R04037, EC 3.5.4.19). Catalysed by phosphoribosyl-AMP cyclohydrolase / phosphoribosyl-ATP pyrophosphohydrolase: BV494_08100.
Step 4: 5-(5-Phospho-D-ribosylaminoformimino)-1-(5-phosphoribosyl)-imidazole-4-carboxamide <=> N-(5'-Phospho-D-1'-ribulosylformimino)-5-amino-1-(5''-phospho-D-ribosyl)-4-imidazolecarboxamide (R04640, EC 5.3.1.16). Catalysed by phosphoribosylformimino-5-aminoimidazole carboxamide ribotide isomerase: BV494_08090.
Step 5: N-(5'-Phospho-D-1'-ribulosylformimino)-5-amino-1-(5''-phospho-D-ribosyl)-4-imidazolecarboxamide => D-erythro-1-(Imidazol-4-yl)glycerol 3-phosphate. N-(5'-Phospho-D-1'-ribulosylformimino)-5-amino-1-(5''-phospho-D-ribosyl)-4-imidazolecarboxamide + L-Glutamine <=> D-erythro-1-(Imidazol-4-yl)glycerol 3-phosphate + 1-(5'-Phosphoribosyl)-5-amino-4-imidazolecarboxamide + L-Glutamate (R04558, EC 4.3.2.10). Catalysed by imidazole glycerol-phosphate synthase subunit HisF: BV494_08095; imidazole glycerol-phosphate synthase subunit HisH: BV494_08085.
Step 6: D-erythro-1-(Imidazol-4-yl)glycerol 3-phosphate => 3-(Imidazol-4-yl)-2-oxopropyl phosphate. D-erythro-1-(Imidazol-4-yl)glycerol 3-phosphate <=> 3-(Imidazol-4-yl)-2-oxopropyl phosphate + H2O (R03457, EC 4.2.1.19). Catalysed by imidazoleglycerol-phosphate dehydratase / histidinol-phosphatase: BV494_08080.
Step 7: 3-(Imidazol-4-yl)-2-oxopropyl phosphate <=> L-Histidinol phosphate. L-Histidinol phosphate + 2-Oxoglutarate <=> 3-(Imidazol-4-yl)-2-oxopropyl phosphate + L-Glutamate (R03243, EC 2.6.1.9). Catalysed by histidinol-phosphate aminotransferase: BV494_06245, BV494_08075.
Step 8: L-Histidinol phosphate => L-Histidinol. L-Histidinol phosphate + H2O <=> L-Histidinol + Orthophosphate (R03013, EC 3.1.3.15). Catalysed by imidazoleglycerol-phosphate dehydratase / histidinol-phosphatase: BV494_08080.
Step 9: L-Histidinol => L-Histidinal. L-Histidinol + NAD+ <=> L-Histidinal + NADH + H+ (R03012, EC 1.1.1.23). Catalysed by histidinol dehydrogenase: BV494_06220, BV494_08070.
Step 10: L-Histidinal => L-Histidine. L-Histidinal + H2O + NAD+ <=> L-Histidine + NADH + H+ (R01163, EC 1.1.1.23). Catalysed by histidinol dehydrogenase: BV494_06220, BV494_08070.

Reaction sequence 2:
Step 1: L-Histidine => Urocanate. L-Histidine <=> Urocanate + Ammonia (R01168, EC 4.3.1.3). Catalysed by histidine ammonia-lyase: BV494_06255.
Step 2: Urocanate => 4-Imidazolone-5-propanoate. 4-Imidazolone-5-propanoate <=> Urocanate + H2O (R02914, EC 4.2.1.49). Catalysed by urocanate hydratase: BV494_06250.
Step 3: 4-Imidazolone-5-propanoate => N-Formimino-L-glutamate. 4-Imidazolone-5-propanoate + H2O <=> N-Formimino-L-glutamate (R02288, EC 3.5.2.7). Catalysed by imidazolonepropionase: BV494_06290.
Step 4: N-Formimino-L-glutamate => N-Formyl-L-glutamate. N-Formimino-L-glutamate + H2O <=> N-Formyl-L-glutamate + Ammonia (R02286, EC 3.5.3.13). Catalysed by formimidoylglutamate deiminase: BV494_06280.
Step 5: N-Formyl-L-glutamate => L-Glutamate. N-Formyl-L-glutamate + H2O <=> Formate + L-Glutamate (R00525, EC 3.5.1.68). Catalysed by N-formylglutamate deformylase: BV494_06295.

Further reactions:
- Imidazole-4-acetaldehyde => Imidazole-4-acetate. Imidazole-4-acetaldehyde + NAD+ + H2O <=> Imidazole-4-acetate + NADH + H+ (R04065, EC 1.2.1.3). Catalysed by aldehyde dehydrogenase (NAD+): BV494_18695.

This pathway is Histidine metabolism - Rahnella sikkimica.
KEGG pathway rox00340
Class: Metabolism > Amino acid metabolism

Modules complete in this genome:
- Histidine biosynthesis, PRPP => histidine (M00026)
- Histidine degradation, histidine => N-formiminoglutamate => glutamate (M00045)
